Spermidine biosynthesis in Formosimonas limnophila

Class: Amine and polyamine biosynthesis. Proteins placed by automatic annotation (unreviewed entries).

Sub-pathway: spermidine from putrescine
Step 1 of 1: spermidine synthase (EC 2.5.1.16). Genes: speE1 (GCM10009007_06520, A0A8J3CGK0)
  S-adenosyl 3-(methylsulfanyl)propylamine + putrescine = S-methyl-5'-thioadenosine + spermidine + H(+) [RHEA:12721]
